A KEGG organism pathway
Organism: Thermovibrio ammonificans (Prokaryotes > Bacteria > Aquificota > Thermovibrio)
Projected from a reference pathway through KEGG orthologs, so not all of it need apply to this organism.

[Reaction sequence 1]
1) L-Serine <=> O-Acetyl-L-serine. L-Serine + Acetyl-CoA <=> O-Acetyl-L-serine + CoA (R00586, EC 2.3.1.30). Catalysed by serine O-acetyltransferase: Theam_0457.
2) O-Acetyl-L-serine + Hydrogen sulfide => L-Cysteine. O-Acetyl-L-serine + Hydrogen sulfide <=> L-Cysteine + Acetate (R00897, EC 2.5.1.47). Catalysed by cysteine synthase: Theam_0431.

[Reaction sequence 2 (genes listed for only part of it)]
1) L-Aspartate => 4-Phospho-L-aspartate. ATP + L-Aspartate <=> ADP + 4-Phospho-L-aspartate (R00480, EC 2.7.2.4). Catalysed by aspartate kinase: Theam_0374.
2) 4-Phospho-L-aspartate => L-Aspartate 4-semialdehyde. L-Aspartate 4-semialdehyde + Orthophosphate + NADP+ <=> 4-Phospho-L-aspartate + NADPH + H+ (R02291, EC 1.2.1.11). Catalysed by aspartate-semialdehyde dehydrogenase: Theam_0349.
3) L-Aspartate 4-semialdehyde <=> L-Homoserine. L-Homoserine + NAD+ <=> L-Aspartate 4-semialdehyde + NADH + H+ (R01773, EC 1.1.1.3). Catalysed by homoserine dehydrogenase: Theam_0190. Alternatively: L-Homoserine + NADP+ <=> L-Aspartate 4-semialdehyde + NADPH + H+ (R01775, EC 1.1.1.3). Catalysed by homoserine dehydrogenase: Theam_0190.
4) L-Homoserine <=> O-Succinyl-L-homoserine. Reaction R01777. No gene is listed for this step.
5) O-Succinyl-L-homoserine => L-Cystathionine. Reaction R03260. No gene is listed for this step.
6) From the product of step 3: L-Homoserine => O-Phospho-L-homoserine. ATP + L-Homoserine <=> ADP + O-Phospho-L-homoserine (R01771, EC 2.7.1.39). Catalysed by homoserine kinase: Theam_1672.
7) O-Phospho-L-homoserine => L-Cystathionine. Reaction R13363. No gene is listed for this step.
8) L-Cystathionine => L-Homocysteine. Reaction R01286. No gene is listed for this step.
9) L-Homocysteine => L-Methionine. 5-Methyltetrahydrofolate + L-Homocysteine <=> Tetrahydrofolate + L-Methionine (R00946, EC 2.1.1.13). Catalysed by 5-methyltetrahydrofolate--homocysteine methyltransferase: Theam_0609. Alternatively: 5-Methyltetrahydropteroyltri-L-glutamate + L-Homocysteine <=> Tetrahydropteroyltri-L-glutamate + L-Methionine (R04405, EC 2.1.1.14). Catalysed by 5-methyltetrahydropteroyltriglutamate--homocysteine methyltransferase: Theam_1561.

[Reaction sequence 3 (genes listed for only part of it)]
1) L-Methionine => S-Adenosyl-L-methionine. Orthophosphate + Diphosphate + S-Adenosyl-L-methionine <=> ATP + L-Methionine + H2O (R00177, EC 2.5.1.6). Catalysed by S-adenosylmethionine synthetase: Theam_1075.
2) S-Adenosyl-L-methionine => S-Adenosyl-L-homocysteine. Reaction R04858. No gene is listed for this step.
3) S-Adenosyl-L-homocysteine => L-Homocysteine. S-Adenosyl-L-homocysteine + H2O <=> Adenosine + L-Homocysteine (R00192, EC 3.13.2.1). Catalysed by adenosylhomocysteinase: Theam_1249.
4) L-Serine + L-Homocysteine => L-Cystathionine. Reaction R01290. No gene is listed for this step.

[Further reactions]
- S-Adenosyl-L-methionine => S-Adenosylmethioninamine. S-Adenosyl-L-methionine + H+ <=> S-Adenosylmethioninamine + CO2 (R00178, EC 4.1.1.50). Catalysed by S-adenosylmethionine decarboxylase: Theam_0304, Theam_0676.
- S-Adenosylmethioninamine => 5'-Methylthioadenosine. S-Adenosylmethioninamine + Putrescine <=> 5'-Methylthioadenosine + Spermidine (R01920, EC 2.5.1.16). Catalysed by spermidine synthase: Theam_0291.
- 5'-Methylthioadenosine => S-Methyl-5-thio-D-ribose 1-phosphate. 5'-Methylthioadenosine + Orthophosphate <=> Adenine + S-Methyl-5-thio-D-ribose 1-phosphate (R01402, EC 2.4.2.28). Catalysed by 5'-methylthioadenosine phosphorylase: Theam_0073; purine-nucleoside/S-methyl-5'-thioadenosine phosphorylase / adenosine deaminase: Theam_0176.
- S-Methyl-5-thio-D-ribose 1-phosphate <=> S-Methyl-5-thio-D-ribulose 1-phosphate (R04420, EC 5.3.1.23). Catalysed by methylthioribose-1-phosphate isomerase: Theam_1517.
- 5'-S-Methyl-5'-thioinosine => S-Methyl-5-thio-D-ribose 1-phosphate. 5'-S-Methyl-5'-thioinosine + Orthophosphate <=> Hypoxanthine + S-Methyl-5-thio-D-ribose 1-phosphate (R09668, EC 2.4.2.44). Catalysed by 5'-methylthioinosine phosphorylase: Theam_0295.
- L-Aspartate 4-semialdehyde => L-Homocysteine. Hydrogen sulfide + L-Aspartate 4-semialdehyde + 2 Reduced ferredoxin + 2 H+ <=> L-Homocysteine + H2O + 2 Oxidized ferredoxin (R12505, EC 2.8.1.16). Catalysed by L-aspartate semialdehyde sulfurtransferase: Theam_1635; L-aspartate semialdehyde sulfurtransferase ferredoxin: Theam_0185.
- 2-Oxobutanoate <=> (S)-2-Aminobutanoate. (S)-2-Aminobutanoate + 2-Oxoglutarate <=> 2-Oxobutanoate + L-Glutamate (R10991, EC 2.6.1.42). Catalysed by branched-chain amino acid aminotransferase: Theam_1095, Theam_0842.
- 3-Sulfino-L-alanine => 3-Sulfinylpyruvate. 3-Sulfino-L-alanine + 2-Oxoglutarate <=> 3-Sulfinylpyruvate + L-Glutamate (R02619, EC 2.6.1.1). Catalysed by aspartate aminotransferase: Theam_0678.
- L-Cysteine <=> Mercaptopyruvate. L-Cysteine + 2-Oxoglutarate <=> Mercaptopyruvate + Glutamate (R00896, EC 2.6.1.1). Catalysed by aspartate aminotransferase: Theam_0678.
- L-Cysteate <=> 3-Sulfopyruvate. L-Cysteate + 2-Oxoglutarate <=> 3-Sulfopyruvate + L-Glutamate (R02433, EC 2.6.1.1). Catalysed by aspartate aminotransferase: Theam_0678.
- 3-Phosphonooxypyruvate <=> 3-Phospho-D-glycerate. 3-Phospho-D-glycerate + NAD+ <=> 3-Phosphonooxypyruvate + NADH + H+ (R01513, EC 1.1.1.95). Catalysed by D-3-phosphoglycerate dehydrogenase / 2-oxoglutarate reductase: Theam_1510.
- O-Phospho-L-serine => L-Cysteine. O-Phospho-L-serine + Hydrogen sulfide <=> L-Cysteine + Orthophosphate (R07274, EC 2.5.1.47). Catalysed by cysteine synthase: Theam_0431.
- (2R)-3-Sulfolactate <=> 3-Sulfopyruvate. (2R)-3-Sulfolactate + NAD+ <=> 3-Sulfopyruvate + NADH + H+ (R07136, EC 1.1.1.37). Catalysed by malate dehydrogenase: Theam_0602.

This pathway is Cysteine and methionine metabolism - Thermovibrio ammonificans.
KEGG pathway tam00270
Class: Metabolism > Amino acid metabolism

[Modules complete in this genome]
- Cysteine biosynthesis, serine => cysteine (M00021)
